Tetrahydrofolylpolyglutamate biosynthesis in Neotoma lepida

Class: Cofactor biosynthesis. Proteins placed by automatic annotation (unreviewed entries).

Member: tetrahydrofolate synthase (EC 6.3.2.17). Genes: A6R68_02168 (A0A1A6GSG0)
  (6S)-5,6,7,8-tetrahydrofolyl-(gamma-L-Glu)(n) + L-glutamate + ATP = (6S)-5,6,7,8-tetrahydrofolyl-(gamma-L-Glu)(n+1) + ADP + phosphate + H(+) [RHEA:10580]
